Organism: Flavobacterium swingsii. Proteins placed by automatic annotation (unreviewed entries).

Sub-pathway: menaquinol from 1,4-dihydroxy-2-naphthoate
Step 1 of 2: 1,4-dihydroxy-2-naphthoate polyprenyltransferase (EC 2.5.1.74). Genes: menA (SAMN05660845_0706, A0A1I0WD11)
  an all-trans-polyprenyl diphosphate + 1,4-dihydroxy-2-naphthoate + H(+) = a 2-demethylmenaquinol + CO2 + diphosphate [RHEA:26478]
Step 2 of 2: demethylmenaquinone methyltransferase (EC 2.1.1.163). Genes: menG (SAMN05660845_1428, A0A1I0XQU7)
  a 2-demethylmenaquinol + S-adenosyl-L-methionine = a menaquinol + S-adenosyl-L-homocysteine + H(+) [RHEA:42640]

Not placed at a step:
Member: 2-succinyl-5-enolpyruvyl-6-hydroxy-3-cyclohexene-1-carboxylic-acid synthase (EC 2.2.1.9). Genes: menD (SAMN05660845_0700, A0A1I0WE69)
  isochorismate + 2-oxoglutarate + H(+) = 5-enolpyruvoyl-6-hydroxy-2-succinyl-cyclohex-3-ene-1-carboxylate + CO2 [RHEA:25593]
Member: 1,4-dihydroxy-2-naphthoyl-CoA synthase (EC 4.1.3.36). Genes: menB (SAMN05660845_0704, A0A1I0WD96)
  2-succinylbenzoyl-CoA + H(+) = 1,4-dihydroxy-2-naphthoyl-CoA + H2O [RHEA:26562]

Pathway: menaquinone biosynthesis (quinol/quinone metabolism) in Flavobacterium swingsii.
